Pregnane X receptor pathway
Organism: Rattus norvegicus. WikiPathways WP2876.
This pathway was inferred from Homo sapiens pathway WP2876.gpml (WP2876_r137827) with a 88.0% conversion rate.
Classified as: signaling pathway

The Pregnane X receptor (PXR, a.k.a. NR1I2) is a nuclear receptor whose primary function is sensing xenobiotics. It regulates the gene expression of genes that encode proteins involved in detoxification and clearance of xenobiotics. 


Proteins on this pathway have targeted assays available via the CPTAC Assay Portal.

Interactions:
- Ligand -> Nr1i2
- Nr1i2:HSP90AA1:Dnajc7 complex -> Nr1i2:Ligand complex + (HSP90AA1, Dnajc7)
- Nr1i2:Ligand complex -> XRE (Rxra:Nr1i2:Ligand complex) (with Rxra [nucleus])

Also drawn, without a connecting line: Coregulators (Src, Ncoa2, Ncoa3, Psmc5, Nrip1, Srpx2, Ppargc1a); (Cyp3a62, Cyp2a3, CYP2B6, GSTA2 (Gsta3l1), CYP2C9 (Cyp2c7l1), CYP2C19 (Cyp2c7l1)); (Slco1b2, Foxo1, Cyp4a3, SULT2A1 (LOC134485278)); (Abcc4, Abcb1b (Abcb1a), Abcc2, Abcc3); (UGT1A6, UGT1A3, UGT1A9, UGT1A4, Ugt1a3 (Ugt1a5)); Coregulators (Srpx2, Ncoa3, Nrip1, Psmc5, Ppargc1a, Ncoa1, Ncoa2)

Genes and proteins (27): Src, Ncoa2, Ncoa3, Psmc5, Nrip1, Srpx2, Nr1i2, Rxra, HSP90AA1, Ppargc1a, Dnajc7, Cyp3a62, Ugt1a3, Ugt1a9, Cyp2a3, Slco1b2, Foxo1, Cyp4a3, Ugt1a5, Abcc4, Gsta3l1, Ncoa1, Abcb1a, Cyp2c7l1, LOC134485278, Abcc2, Abcc3

Metabolites: Ligand

Diagram labels: PXR target genes; Drug and steroid metabolism; Phase 2 metabolism; TATA box; Multi-drug resistance; Other
Literature for components:
- Rxra: PMID 11803135
- Cyp3a62: PMID 18288955
- UGT1A6: PMID 21420387
- UGT1A3: PMID 21420387
- UGT1A9: PMID 21420387
- Cyp2a3: PMID 18288955
- UGT1A4: PMID 21420387
- Slco1b2: PMID 19129222
- Foxo1: PMID 15340055
- Cyp4a3: PMID 19129222
- Ugt1a3 (Ugt1a5): PMID 19129222
- Abcc4: PMID 19129222
- CYP2B6: PMID 18288955
- GSTA2 (Gsta3l1): PMID 19129222
- Abcb1b (Abcb1a): PMID 19129222
- CYP2C9 (Cyp2c7l1): PMID 18288955
- CYP2C19 (Cyp2c7l1): PMID 18288955
- SULT2A1 (LOC134485278): PMID 17595319
- Abcc2: PMID 15581595
- Abcc3: PMID 15581595
References:
- Fijten RR et al. (2013) Pathways for ligand activated nuclear receptors to unravel the genomic responses induced by hepatotoxicants. Curr Drug Metab. PMID 24261707
- Pascussi JM et al. (2003) The expression of CYP2B6, CYP2C9 and CYP3A4 genes: a tangle of networks of nuclear and steroid receptors. Biochim Biophys Acta. PMID 12573484
- Hockley SL et al. (2007) AHR- and DNA-damage-mediated gene expression responses induced by benzo(a)pyrene in human cell lines. Chem Res Toxicol. PMID 17944540
- Bock KW . PMID 21420387
- Krogsdam AM et al. (2002) Nuclear receptor corepressor-dependent repression of peroxisome-proliferator-activated receptor delta-mediated transactivation. Biochem J. PMID 11903058
- Cai Y et al. (2002) The role of hepatocyte RXR alpha in xenobiotic-sensing nuclear receptor-mediated pathways. Eur J Pharm Sci. PMID 11803135
- Handschin C et al. . PMID 15581595
- Pavek P et al. (2008) Xenobiotic-induced transcriptional regulation of xenobiotic metabolizing enzymes of the cytochrome P450 superfamily in human extrahepatic tissues. Curr Drug Metab. PMID 18288955
- Le Vee M et al. (2010) Involvement of aryl hydrocarbon receptor in basal and 2,3,7,8-tetrachlorodibenzo-p-dioxin-induced expression of target genes in primary human hepatocytes. Toxicol In Vitro. PMID 20619336
- Li AC et al. . PMID 15489539
- Mandard S et al. (2004) Peroxisome proliferator-activated receptor alpha target genes. Cell Mol Life Sci. PMID 14999402
- Gadaleta RM et al. (2010) Bile acids and their nuclear receptor FXR: Relevance for hepatobiliary and gastrointestinal disease. Biochim Biophys Acta. PMID 20399894
- Rodríguez-Sosa M et al. . PMID 16289099
- Maglich JM et al. (2003) Identification of a novel human constitutive androstane receptor (CAR) agonist and its use in the identification of CAR target genes. J Biol Chem. PMID 12611900
- Vezina CM et al. (2004) Subchronic exposure to TCDD, PeCDF, PCB126, and PCB153: effect on hepatic gene expression. Environ Health Perspect. PMID 15598615
- Echchgadda I et al. (2007) The xenobiotic-sensing nuclear receptors pregnane X receptor, constitutive androstane receptor, and orphan nuclear receptor hepatocyte nuclear factor 4alpha in the regulation of human steroid-/bile acid-sulfotransferase. Mol Endocrinol. PMID 17595319
- Rochette-Egly C et al. (2009) Dynamic and combinatorial control of gene expression by nuclear retinoic acid receptors (RARs). Nucl Recept Signal. PMID 19471584
- Jeon MS et al. (2000) The murine IL-2 promoter contains distal regulatory elements responsive to the Ah receptor, a member of the evolutionarily conserved bHLH-PAS transcription factor family. J Immunol. PMID 11120824
- Weiss C et al. (2005) TCDD induces c-jun expression via a novel Ah (dioxin) receptor-mediated p38-MAPK-dependent pathway. Oncogene. PMID 15897893
- Maglich JM et al. (2004) The nuclear receptor CAR is a regulator of thyroid hormone metabolism during caloric restriction. J Biol Chem. PMID 15004031
- Echchgadda I et al. (2004) Dehydroepiandrosterone sulfotransferase is a target for transcriptional induction by the vitamin D receptor. Mol Pharmacol. PMID 14978251
- Timsit YE et al. (2007) CAR and PXR: the xenobiotic-sensing receptors. Steroids. PMID 17284330
- Willson TM et al. (2002) PXR, CAR and drug metabolism. Nat Rev Drug Discov. PMID 12120277
- Marchand A et al. (2005) 2,3,7,8-Tetrachlorodibenzo-p-dioxin induces insulin-like growth factor binding protein-1 gene expression and counteracts the negative effect of insulin. Mol Pharmacol. PMID 15496506
- Smoak KA et al. (2004) Mechanisms of glucocorticoid receptor signaling during inflammation. Mech Ageing Dev. PMID 15541765
- Wang JC et al. . PMID 15501915
- Han S et al. (2009) Mechanism of vitamin D receptor inhibition of cholesterol 7alpha-hydroxylase gene transcription in human hepatocytes. Drug Metab Dispos. PMID 19106115
- Köhle C et al. (2007) Coordinate regulation of Phase I and II xenobiotic metabolisms by the Ah receptor and Nrf2. Biochem Pharmacol. PMID 17266942
- Hariparsad N et al. (2009) Identification of pregnane-X receptor target genes and coactivator and corepressor binding to promoter elements in human hepatocytes. Nucleic Acids Res. PMID 19129222
- Mimura J et al. (2003) Functional role of AhR in the expression of toxic effects by TCDD. Biochim Biophys Acta. PMID 12573486
- Drocourt L et al. (2002) Expression of CYP3A4, CYP2B6, and CYP2C9 is regulated by the vitamin D receptor pathway in primary human hepatocytes. J Biol Chem. PMID 11991950
- Sugatani J et al. . PMID 11343253
- Rowlands JC et al. (1997) Aryl hydrocarbon receptor-mediated signal transduction. Crit Rev Toxicol. PMID 9099515
- Gao H et al. (2008) Genome-wide identification of estrogen receptor alpha-binding sites in mouse liver. Mol Endocrinol. PMID 17901129
- Tachibana K et al. . PMID 16197558
- Weiss C et al. (2008) TCDD deregulates contact inhibition in rat liver oval cells via Ah receptor, JunD and cyclin A. Oncogene. PMID 17952121
- Lindsey S et al. (2011) The aryl hydrocarbon receptor (AHR) transcription factor regulates megakaryocytic polyploidization. Br J Haematol. PMID 21226706
- Nilsson S et al. . PMID 21124311
- . PMID 15340055
- Xu RX et al. (2004) A structural basis for constitutive activity in the human CAR/RXRalpha heterodimer. Mol Cell. PMID 15610735
- . PMID 12573484
- Hashimoto K et al. . PMID 21908933
- Haarmann-Stemmann T et al. (2009) Growth factors, cytokines and their receptors as downstream targets of arylhydrocarbon receptor (AhR) signaling pathways. Biochem Pharmacol. PMID 18848820